# RNA biosynthesis > organelle machinery > RNA polymerase activities > plastid-encoded RNA polymerase (PEP) complex > essential co-factor components > component PAP8/TAC6

Organism: Marchantia polymorpha
Source: MapMan bin assignment (MapMan store resource 538)

Genes assigned to this bin (1):
- mapoly0008s0219

Identifier: 15.6.1.2.2.8
Parent bin: RNA biosynthesis > organelle machinery > RNA polymerase activities > plastid-encoded RNA polymerase (PEP) complex > essential co-factor components
